Organism: Haliaeetus albicilla. Proteins placed by automatic annotation (unreviewed entries).

Other members. Genes: Th_1 (HALALB_R07182, A0A7K7NLF6)

Pathway: dopamine biosynthesis (catecholamine biosynthesis) in Haliaeetus albicilla.
